A KEGG organism pathway
Organism: Penicillium digitatum (Eukaryotes > Fungi > Ascomycetes > Eurotiomycetes)
Genes are placed on KEGG's reference pathway by orthology. The organism may not use every step.

Reaction sequence 1
1) D-Galacturonate => L-Galactonate. L-Galactonate + NADP+ <=> D-Galacturonate + NADPH + H+ (R07676, EC 1.1.1.365, 1.1.1.-). Catalysed by D-galacturonate reductase: PDIP_74990; D-galacturonate reductase: PDIP_64420. Alternatively: L-Galactonate + NAD+ <=> D-Galacturonate + NADH + H+ (R10565, EC 1.1.1.-). Catalysed by D-galacturonate reductase: PDIP_74990.
2) L-Galactonate => 2-Dehydro-3-deoxy-L-galactonate. L-Galactonate <=> 2-Dehydro-3-deoxy-L-galactonate + H2O (R10532, EC 4.2.1.146). Catalysed by L-galactonate dehydratase: PDIP_64950.
3) 2-Dehydro-3-deoxy-L-galactonate => L-Glyceraldehyde. 2-Dehydro-3-deoxy-L-galactonate <=> Pyruvate + L-Glyceraldehyde (R10550, EC 4.1.2.54). Catalysed by L-threo-3-deoxy-hexylosonate aldolase: PDIP_74980.
4) L-Glyceraldehyde => Glycerol. L-Glyceraldehyde + NADPH + H+ <=> Glycerol + NADP+ (R10563, EC 1.1.1.372). Catalysed by L-glyceraldehyde reductase: PDIP_47240.

Reaction sequence 2
1) Pectin => Pectate. Pectin + n H2O <=> n Methanol + Pectate (R02362, EC 3.1.1.11). Catalysed by pectinesterase: PDIP_17000.
2) Pectate => Digalacturonate. Pectate + H2O <=> Digalacturonate + Pectate (R02360, EC 3.2.1.15). Catalysed by polygalacturonase: PDIP_19910, PDIP_64460.
3) Digalacturonate => D-Galacturonate. Digalacturonate + H2O <=> 2 D-Galacturonate (R07413, EC 3.2.1.67). Catalysed by galacturan 1,4-alpha-galacturonidase: PDIP_42410, PDIP_62540, PDIP_69850.

Further reactions
  D-Glucuronate <=> L-Gulonate. L-Gulonate + NADP+ <=> D-Glucuronate + NADPH + H+ (R01481, EC 1.1.1.2). Catalysed by alcohol dehydrogenase (NADP+): PDIP_08420, PDIP_40290, PDIP_42540, PDIP_56090, PDIP_74960.
  L-Xylulose <=> Xylitol. Xylitol + NADP+ <=> L-Xylulose + NADPH + H+ (R01904, EC 1.1.1.10). Catalysed by L-xylulose reductase: PDIP_06330; L-xylulose reductase: PDIP_50980.
  Xylitol <=> D-Xylulose. Xylitol + NAD+ <=> D-Xylulose + NADH + H+ (R01896, EC 1.1.1.14, 1.1.1.9). Catalysed by L-iditol 2-dehydrogenase: PDIP_66710; D-xylulose reductase: PDIP_56650.
  D-Xylulose <=> D-Xylulose 5-phosphate. ATP + D-Xylulose <=> ADP + D-Xylulose 5-phosphate (R01639, EC 2.7.1.17). Catalysed by xylulokinase: PDIP_54860.
  D-Glucose 1-phosphate => UDP-glucose. UTP + D-Glucose 1-phosphate <=> Diphosphate + UDP-glucose (R00289, EC 2.7.7.9). Catalysed by UTP--glucose-1-phosphate uridylyltransferase: PDIP_55880.
  Xylitol <=> D-Xylose. Xylitol + NADP+ <=> D-Xylose + NADPH + H+ (R01431, EC 1.1.1.307, 1.1.1.431). Catalysed by D-xylose reductase: PDIP_20350.
  D-Xylonate <=> 2-Dehydro-3-deoxy-D-xylonate. D-Xylonate <=> 2-Dehydro-3-deoxy-D-xylonate + H2O (R02429, EC 4.2.1.82). Catalysed by xylonate dehydratase: PDIP_69470.
  D-Xylose => D-Xylonolactone. D-Xylose + NADP+ <=> D-Xylonolactone + NADPH + H+ (R01430, EC 1.1.1.179). Catalysed by D-xylose 1-dehydrogenase (NADP+, D-xylono-1,5-lactone-forming): PDIP_34650.
  D-Xylose => Xylitol. Xylitol + NAD+ <=> D-Xylose + NADH + H+ (R09477, EC 1.1.1.307, 1.1.1.430). Catalysed by D-xylose reductase: PDIP_20350.
  Pectate => D-Galacturonate. Pectate + H2O <=> D-Galacturonate + Pectate (R01982, EC 3.2.1.15, 3.2.1.67). Catalysed by polygalacturonase: PDIP_19910, PDIP_64460; galacturan 1,4-alpha-galacturonidase: PDIP_42410, PDIP_62540, PDIP_69850.
  Pectate => 4-(4-Deoxy-alpha-D-gluc-4-enuronosyl)-D-galacturonate. Pectate <=> 4-(4-Deoxy-alpha-D-gluc-4-enuronosyl)-D-galacturonate + Pectate (R02361, EC 4.2.2.2). Catalysed by pectate lyase: PDIP_83110; pectate lyase: PDIP_34060.
  2-Dehydro-3-deoxy-D-gluconate <=> (4S)-4,6-Dihydroxy-2,5-dioxohexanoate. 2-Dehydro-3-deoxy-D-gluconate + NAD+ <=> (4S)-4,6-Dihydroxy-2,5-dioxohexanoate + NADH + H+ (R01542, EC 1.1.1.127). Catalysed by 2-dehydro-3-deoxy-D-gluconate 5-dehydrogenase: PDIP_66740.
  D-Ribulose 5-phosphate <=> D-Xylulose 5-phosphate (R01529, EC 5.1.3.1). Catalysed by ribulose-phosphate 3-epimerase: PDIP_04720.
  D-Ribulose <=> D-Ribulose 5-phosphate. ATP + D-Ribulose <=> ADP + D-Ribulose 5-phosphate (R01526, EC 2.7.1.47). Catalysed by D-ribulokinase: PDIP_14880.
  L-Arabitol <=> L-Xylulose. L-Arabitol + NAD+ <=> L-Xylulose + NADH + H+ (R01903, EC 1.1.1.12). Catalysed by L-arabinitol 4-dehydrogenase: PDIP_11450.

The pathway described above: Pentose and glucuronate interconversions - Penicillium digitatum
KEGG pathway pdp00040
Class: Metabolism > Carbohydrate metabolism

Modules complete in this genome
  Galacturonate degradation, fungi, galacturonate => glycerol (M00630)
  Pectin degradation (M00081)
